Threonine biosynthesis in Jatrophihabitans telluris N237

Genome GCF_023516435.1 (Actinomycetota); 2 of 3 orthologous groups present.

- ThrB, Homoserine kinase (COG0083; EC 2.7.1.39): M6D93_RS07565 (WP_249773748.1, 299 aa)
  L-homoserine + ATP = O-phospho-L-homoserine + ADP + H(+)
- ThrC, Threonine synthase (COG0498; EC 4.2.3.1): M6D93_RS03650 (WP_249773000.1, 425 aa), M6D93_RS07560 (WP_249773747.1, 358 aa)
  O-phospho-L-homoserine + H2O = L-threonine + phosphate
Not found in this genome: SrkA (COG2334)
